UMP biosynthesis via de novo pathway in Streptococcus merionis

Class: Pyrimidine metabolism. Proteins placed by automatic annotation (unreviewed entries).

Sub-pathway: (S)-dihydroorotate from bicarbonate
Step 1 of 3: carbamoyl-phosphate synthase (glutamine-hydrolyzing) (EC 6.3.5.5); glutaminase (EC 3.5.1.2). Genes: carA (SAMEA4412692_00923, A0A239SU23)
  hydrogencarbonate + L-glutamine + 2 ATP + H2O = carbamoyl phosphate + L-glutamate + 2 ADP + phosphate + 2 H(+) [RHEA:18633]
  L-glutamine + H2O = L-glutamate + NH4(+) [RHEA:15889]
Step 1 of 3: carbamoyl-phosphate synthase (glutamine-hydrolyzing) (EC 6.3.5.5); carbamoyl-phosphate synthase (ammonia) (EC 6.3.4.16). Genes: carB (SAMEA4412692_00922, A0A239SRP7)
  hydrogencarbonate + L-glutamine + 2 ATP + H2O = carbamoyl phosphate + L-glutamate + 2 ADP + phosphate + 2 H(+) [RHEA:18633]
  hydrogencarbonate + NH4(+) + 2 ATP = carbamoyl phosphate + 2 ADP + phosphate + 2 H(+) [RHEA:18029]
Step 2 of 3: aspartate carbamoyltransferase (EC 2.1.3.2). Genes: pyrB (SAMEA4412692_00924, A0A239SRP3)
  carbamoyl phosphate + L-aspartate = N-carbamoyl-L-aspartate + phosphate + H(+) [RHEA:20013]
Step 3 of 3: dihydroorotase (EC 3.5.2.3). Genes: pyrC (SAMEA4412692_01107, A0A239SUW4)
  (S)-dihydroorotate + H2O = N-carbamoyl-L-aspartate + H(+) [RHEA:24296]

Sub-pathway: UMP from orotate
Step 1 of 2: orotate phosphoribosyltransferase (EC 2.4.2.10). Genes: pyrE (SAMEA4412692_00766, A0A239SR79)
  orotidine 5'-phosphate + diphosphate = orotate + 5-phospho-alpha-D-ribose 1-diphosphate [RHEA:10380]
Step 2 of 2: orotidine-5'-phosphate decarboxylase (EC 4.1.1.23). Genes: pyrF (SAMEA4412692_00768, A0A239SQS9)
  orotidine 5'-phosphate + H(+) = UMP + CO2 [RHEA:11596]

Not placed at a step:
Member: dihydroorotate oxidase (fumarate) (EC 1.3.98.1). Genes: pyrDA (SAMEA4412692_01637, A0A239SX70)
  (S)-dihydroorotate + fumarate = orotate + succinate [RHEA:30059]
  (S)-dihydroorotate + A = orotate + AH2 [RHEA:18073]
